# doxorubicin pharmacokinetics pathway

Organism: Pan paniscus
Source: Rat Genome Database Pathway Ontology annotations
Evidence codes: ISO sequence orthology

The pathway of processing - absorption, distribution, metabolism or elimination - of doxorubicin. Doxorubicin is used as a chemotherapeutic agent for the treatment of various cancers. Its use is limited by the serious cardiotoxic side effects it exerts. Genetic variations can result in changes in the availability of the drug.

Genes annotated directly (13):
- SLC22A16 (solute carrier family 22 member 16): ISO from SMPDB; ISO PMID:21048526
- ABCC2 (ATP binding cassette subfamily C member 2): ISO from SMPDB; ISO PMID:21048526
- XDH (xanthine dehydrogenase): ISO from SMPDB; ISO PMID:19442138
- CBR1 (carbonyl reductase 1): ISO from SMPDB; ISO PMID:19442138
- NOS3 (nitric oxide synthase 3): ISO from SMPDB; ISO PMID:19442138
- ABCG2 (ATP binding cassette subfamily G member 2 (JR blood group)): ISO from SMPDB; ISO PMID:21048526
- ABCB1 (ATP binding cassette subfamily B member 1): ISO from SMPDB; ISO PMID:21048526
- AKR1C3 (aldo-keto reductase family 1 member C3): ISO from SMPDB; ISO PMID:21048526
- RALBP1 (ralA binding protein 1): ISO from SMPDB; ISO PMID:21048526
- NQO1 (NAD(P)H quinone dehydrogenase 1): ISO from SMPDB; ISO PMID:19442138
- AKR1A1 (aldo-keto reductase family 1 member A1): ISO from SMPDB; ISO PMID:19442138
- ABCC3 (ATP binding cassette subfamily C member 3): ISO PMID:21048526
- CBR3 (carbonyl reductase 3): ISO from SMPDB; ISO PMID:19442138

Genes annotated directly: ISO from SMPDB (5):
- ABCC1 (ATP binding cassette subfamily C member 1 (ABCC1 blood group))
- NDUFS2 (NADH:ubiquinone oxidoreductase core subunit S2)
- NDUFS3 (NADH:ubiquinone oxidoreductase core subunit S3)
- NDUFS7 (NADH:ubiquinone oxidoreductase core subunit S7)
- POR (cytochrome p450 oxidoreductase)

Identifier: PW:0001565
Parent terms: is a doxorubicin drug pathway
